L-phenylalanine biosynthesis in Evansella caseinilytica

Class: Amino-acid biosynthesis. Proteins placed by automatic annotation (unreviewed entries).

Sub-pathway: phenylpyruvate from prephenate
Step 1 of 1: prephenate dehydratase (EC 4.2.1.51). Genes: pheA (SAMN05421736_10244, A0A1H3K609)
  prephenate + H(+) = 3-phenylpyruvate + CO2 + H2O [RHEA:21648]
